Organism: Linum usitatissimum
Source: PlantRegMap

Targets with a motif in a conserved element (100):
Lus10000408.g, Lus10000445.g, Lus10001111.g, Lus10001250.g, Lus10001591.g, Lus10003047.g, Lus10003398.g, Lus10003487.g, Lus10005189.g, Lus10005282.g, Lus10006484.g, Lus10006485.g, Lus10007104.g, Lus10007284.g, Lus10007515.g, Lus10007818.g, Lus10008053.g, Lus10008310.g, Lus10008355.g, Lus10008797.g, Lus10008928.g, Lus10008929.g, Lus10010704.g, Lus10010792.g, Lus10010983.g,
Lus10011140.g, Lus10011613.g, Lus10011740.g, Lus10012047.g, Lus10012084.g, Lus10013025.g, Lus10013042.g, Lus10013331.g, Lus10013663.g, Lus10013799.g, Lus10013960.g, Lus10014435.g, Lus10014599.g, Lus10014891.g, Lus10015529.g, Lus10015652.g, Lus10017118.g, Lus10019449.g, Lus10020119.g, Lus10020233.g, Lus10020234.g, Lus10020691.g, Lus10021395.g, Lus10022119.g, Lus10022833.g,
Lus10022963.g, Lus10023275.g, Lus10023717.g, Lus10023880.g, Lus10023936.g, Lus10024401.g, Lus10024550.g, Lus10024571.g, Lus10024585.g, Lus10025156.g, Lus10025157.g, Lus10025185.g, Lus10026188.g, Lus10028372.g, Lus10029188.g, Lus10029327.g, Lus10029779.g, Lus10030035.g, Lus10030172.g, Lus10030303.g, Lus10030900.g, Lus10031890.g, Lus10031999.g, Lus10032067.g, Lus10032486.g,
Lus10032916.g, Lus10032984.g, Lus10034018.g, Lus10034049.g, Lus10034932.g, Lus10034933.g, Lus10034995.g, Lus10035170.g, Lus10035270.g, Lus10035560.g, Lus10036404.g, Lus10036898.g, Lus10037171.g, Lus10038639.g, Lus10038718.g, Lus10039317.g, Lus10039618.g, Lus10039673.g, Lus10040047.g, Lus10040920.g, Lus10041079.g, Lus10041822.g, Lus10042807.g, Lus10043245.g, Lus10043307.g

Regulon: Lus10041487.g targets
